Organism: Eragrostis curvula
Source: MapMan bin assignment (PLAZA 5.0)

Ent-copalyl diphosphate synthase (10):
EJB05_08778, EJB05_08830, EJB05_15800, EJB05_21153, EJB05_21165, EJB05_21166, EJB05_21175, EJB05_21801, EJB05_22720, EJB05_25828

Ent-kaurene synthase (6):
EJB05_39330, EJB05_21141, EJB05_21155, EJB05_39332, EJB05_39329, EJB05_08829

Ent-kaurene oxidase (5):
EJB05_07200, EJB05_07201, EJB05_09593, EJB05_46688, EJB05_46702

Ent-kaurenoic acid oxidase (2):
EJB05_41315, EJB05_41316

20-oxidase (6):
EJB05_03678, EJB05_15119, EJB05_15177, EJB05_18208, EJB05_35575, EJB05_35593

3-oxidase (3):
EJB05_31167, EJB05_33248, EJB05_33254

MapMan bin: Phytohormone action > gibberellin > biosynthesis
Identifier: 11.6.1
Parent bin: Phytohormone action > gibberellin
Child terms with annotated genes: Phytohormone action > gibberellin > biosynthesis > ent-copalyl diphosphate synthase (10); Phytohormone action > gibberellin > biosynthesis > ent-kaurene synthase (6); Phytohormone action > gibberellin > biosynthesis > ent-kaurene oxidase (5); Phytohormone action > gibberellin > biosynthesis > ent-kaurenoic acid oxidase (2); Phytohormone action > gibberellin > biosynthesis > gibberellin 20-oxidase (6); Phytohormone action > gibberellin > biosynthesis > gibberellin 3-oxidase (3)
